Regulon: Bostr.29827s0236 targets
Species: Boechera stricta
Database: PlantRegMap
Method: promoter motif matches that lie in conserved elements or pass the FunTFBS conservation filter

Targets with a functional binding site (FunTFBS) (40):
Bostr.0556s0411, Bostr.0556s0562, Bostr.0568s0180, Bostr.10273s0472, Bostr.12302s0060, Bostr.12659s0315, Bostr.15697s0357, Bostr.17016s0021, Bostr.19424s0202, Bostr.19424s0626, Bostr.20129s0415, Bostr.20505s0003, Bostr.22252s0228, Bostr.23794s0319, Bostr.23794s0584, Bostr.24513s0062, Bostr.25542s0041, Bostr.2570s0201, Bostr.2570s0296, Bostr.2618s0020, Bostr.2618s0021, Bostr.2618s0030, Bostr.26527s0210, Bostr.26833s0515, Bostr.26833s0735,
Bostr.26959s0150, Bostr.27991s0163, Bostr.2902s0262, Bostr.29223s0084, Bostr.30275s0271, Bostr.3288s0150, Bostr.5022s0097, Bostr.5763s0056, Bostr.6251s0034, Bostr.6251s0035, Bostr.7128s0465, Bostr.7867s0540, Bostr.7867s1308, Bostr.7867s1445, Bostr.8819s0124

Targets with a motif in a conserved element (156):
Bostr.2021s0010, Bostr.12659s0029, Bostr.3148s0231, Bostr.29246s0019, Bostr.20055s0057, Bostr.29044s0044, Bostr.25542s0216, Bostr.0124s0191, Bostr.20129s0516, Bostr.3288s0190, Bostr.13175s0027, Bostr.0556s0573, Bostr.27991s0071, Bostr.7867s0199, Bostr.26833s0152, Bostr.0556s0351, Bostr.2983s0007, Bostr.10273s0128, Bostr.8819s0065, Bostr.25219s0175, Bostr.1040s0081, Bostr.26527s0202, Bostr.5763s0049, Bostr.13671s0004, Bostr.23997s0009,
Bostr.0568s0460, Bostr.13158s0343, Bostr.26527s0222, Bostr.18473s0166, Bostr.26959s0015, Bostr.6864s0160, Bostr.7128s0472, Bostr.10273s0084, Bostr.7867s0878, Bostr.25993s0010, Bostr.25219s0044, Bostr.13553s0008, Bostr.2902s0256, Bostr.1460s0003, Bostr.5763s0050, Bostr.22252s0323, Bostr.5763s0034, Bostr.27895s0039, Bostr.0556s0753, Bostr.25219s0280, Bostr.10273s0396, Bostr.2021s0011, Bostr.22495s0002, Bostr.10058s0024, Bostr.0568s0003,
Bostr.2983s0192, Bostr.26527s0359, Bostr.15654s0022, Bostr.20055s0058, Bostr.15654s0021, Bostr.13129s0074, Bostr.6864s0129, Bostr.3148s0243, Bostr.26675s0312, Bostr.10273s0416, Bostr.0556s0500, Bostr.26833s0087, Bostr.0556s0456, Bostr.23794s0592, Bostr.23794s0226, Bostr.0597s0089, Bostr.26675s0335, Bostr.26675s0416, Bostr.28625s0296, Bostr.26675s0415, Bostr.3148s0072, Bostr.10273s0151, Bostr.0597s0176, Bostr.15774s0279, Bostr.7867s0500,
Bostr.2199s0002, Bostr.0568s0182, Bostr.26675s0313, Bostr.17775s0018, Bostr.0556s0126, Bostr.22252s0087, Bostr.3359s0177, Bostr.23997s0008, Bostr.4824s0032, Bostr.2902s0298, Bostr.10040s0190, Bostr.30275s0307, Bostr.7128s0435, Bostr.18473s0167, Bostr.7867s0834, Bostr.10040s0214, Bostr.9600s0043, Bostr.26833s0299, Bostr.0697s0056, Bostr.30275s0274, Bostr.0597s0175, Bostr.28625s0032, Bostr.25993s0412, Bostr.25219s0166, Bostr.19424s0669,
Bostr.0556s0097, Bostr.30057s0024, Bostr.26959s0307, Bostr.0124s0162, Bostr.26833s0438, Bostr.15697s0423, Bostr.0556s0067, Bostr.10273s0122, Bostr.7867s0246, Bostr.25542s0017, Bostr.23794s0483, Bostr.19424s0575, Bostr.2902s0254, Bostr.1460s0196, Bostr.7867s0531, Bostr.0597s0099, Bostr.3288s0078, Bostr.13175s0019, Bostr.8169s0053, Bostr.7867s0372, Bostr.1040s0077, Bostr.7867s1347, Bostr.13129s0263, Bostr.1460s0072, Bostr.0556s0337,
Bostr.23794s0331, Bostr.0556s0574, Bostr.7128s0708, Bostr.0597s0098, Bostr.26833s0069, Bostr.2618s0012, Bostr.25849s0006, Bostr.2902s0381, Bostr.3148s0041, Bostr.7867s1545, Bostr.15774s0224, Bostr.13158s0140, Bostr.22252s0086, Bostr.26527s0380, Bostr.0556s0731, Bostr.0568s0312, Bostr.13175s0037, Bostr.25463s0231, Bostr.19046s0010, Bostr.0556s0416, Bostr.15774s0280, Bostr.0556s0023, Bostr.20129s0365, Bostr.25219s0250, Bostr.2021s0009,
Bostr.7128s0581, Bostr.17775s0017, Bostr.2902s0296, Bostr.23794s0361, Bostr.2570s0206, Bostr.6758s0040
